Pathway: Arginine biosynthesis - Kitasatospora purpeofusca
KEGG pathway kpur00220
Organism: Kitasatospora purpeofusca (Prokaryotes > Bacteria > Actinomycetota > Kitasatospora)
Genes are placed on KEGG's reference pathway by orthology. The organism may not use every step.
Only part of this genome's gene assignments is listed here.
Class: Metabolism > Amino acid metabolism

## Ornithine-ammonia cycle (module M00978, complete in this genome)
1) Ammonia => L-Glutamine. Reaction R00253.
2) L-Glutamine => Carbamoyl phosphate. 2 ATP + L-Glutamine + HCO3- + H2O <=> 2 ADP + Orthophosphate + L-Glutamate + Carbamoyl phosphate (R00575, EC 6.3.5.5). Catalysed by carbamoyl-phosphate synthase large subunit: carB (ACFCLZ_05675), carB (ACFCLZ_08260); carbamoyl-phosphate synthase small subunit: carA (ACFCLZ_08265).
3) Carbamoyl phosphate => L-Citrulline. Carbamoyl phosphate + L-Ornithine <=> Orthophosphate + L-Citrulline (R01398, EC 2.1.3.3). Catalysed by ornithine carbamoyltransferase: argF (ACFCLZ_13565).
4) L-Citrulline => N-(L-Arginino)succinate. Reaction R01954.
5) N-(L-Arginino)succinate => L-Arginine. N-(L-Arginino)succinate <=> Fumarate + L-Arginine (R01086, EC 4.3.2.1). Catalysed by argininosuccinate lyase: argH (ACFCLZ_08735).
6) L-Arginine => CO2 + Ammonia. L-Arginine + 2 H2O <=> L-Ornithine + CO2 + 2 Ammonia (R13308, EC 3.5.3.27). Catalysed by arginine dihydrolase: ddaH (ACFCLZ_04415), ddaH (ACFCLZ_07590), ddaH (ACFCLZ_34215).

## Ornithine biosynthesis, glutamate => ornithine (module M00028, complete in this genome)
1) L-Glutamate => N-Acetyl-L-glutamate. Reaction R00259.
2) N-Acetyl-L-glutamate => N-Acetyl-L-glutamate 5-phosphate. ATP + N-Acetyl-L-glutamate <=> ADP + N-Acetyl-L-glutamate 5-phosphate (R02649, EC 2.7.2.8). Catalysed by acetylglutamate kinase: argB (ACFCLZ_08755).
3) N-Acetyl-L-glutamate 5-phosphate => N-Acetyl-L-glutamate 5-semialdehyde. N-Acetyl-L-glutamate 5-semialdehyde + Orthophosphate + NADP+ <=> N-Acetyl-L-glutamate 5-phosphate + NADPH + H+ (R03443, EC 1.2.1.38). Catalysed by N-acetyl-gamma-glutamyl-phosphate reductase: argC (ACFCLZ_08765).
4) N-Acetyl-L-glutamate 5-semialdehyde => N-Acetylornithine. N-Acetylornithine + 2-Oxoglutarate <=> N-Acetyl-L-glutamate 5-semialdehyde + L-Glutamate (R02283, EC 2.6.1.11). Catalysed by acetylornithine/N-succinyldiaminopimelate aminotransferase: ACFCLZ_08750.
5) N-Acetylornithine => L-Ornithine. Reaction R00669 or R02282.

## Further reactions
- L-Glutamate <=> Ammonia. L-Glutamate + NADP+ + H2O <=> 2-Oxoglutarate + Ammonia + NADPH + H+ (R00248, EC 1.4.1.4). Catalysed by glutamate dehydrogenase (NADP+): gdhA (ACFCLZ_31445).
- L-Glutamine => Ammonia. L-Glutamine + H2O <=> L-Glutamate + Ammonia (R00256, EC 3.5.1.2, 6.3.5.5). Catalysed by carbamoyl-phosphate synthase large subunit: carB; carbamoyl-phosphate synthase small subunit: carA; phosphoribosylformylglycinamidine synthase subunit PurQ / glutaminase: purQ (ACFCLZ_19010).
- 2-Oxoglutarate => L-Glutamate. L-Alanine + 2-Oxoglutarate <=> Pyruvate + L-Glutamate (R00258, EC 2.6.1.2). Catalysed by alanine-synthesizing transaminase: ACFCLZ_10125, ACFCLZ_16410.

## Modules complete in this genome
- Ornithine biosynthesis, glutamate => ornithine (M00028)
- Ornithine-ammonia cycle (M00978)
